# Protein biosynthesis > organelle machinery > plastidial ribosome > plastidial ribosome-associated proteins > hibernation-promoting factor (PSRP1)

Organism: Spirodela polyrhiza
Source: MapMan bin assignment (PLAZA 5.0)

Genes assigned to this bin (1):
- Spipo17G0024100

Identifier: 17.7.2.3.1
Parent bin: Protein biosynthesis > organelle machinery > plastidial ribosome > plastidial ribosome-associated proteins
